Organism: Capsicum annuum
Source: MapMan bin assignment (PLAZA 5.0)

Subunit alpha (1):
CAN.G219.47

Subunit beta (1):
CAN.G206.60

MapMan bin: Redox homeostasis > thiol-based redox regulation > thioredoxin reductase activities > ferredoxin-dependent thioredoxin reductase (FTR) complex
Identifier: 10.4.1.2
Parent bin: Redox homeostasis > thiol-based redox regulation > thioredoxin reductase activities
Child terms with annotated genes: Redox homeostasis > thiol-based redox regulation > thioredoxin reductase activities > ferredoxin-dependent thioredoxin reductase (FTR) complex > subunit alpha (1); Redox homeostasis > thiol-based redox regulation > thioredoxin reductase activities > ferredoxin-dependent thioredoxin reductase (FTR) complex > subunit beta (1)
